# Taurine and hypotaurine metabolism - Vogesella sp. XCS3
KEGG pathway vox00430
Organism: Vogesella sp. XCS3 (Prokaryotes > Bacteria > Betaproteobacteria > Vogesella)
Derived from the reference map by orthology, which does not show that the pathway is active here.
Only part of this genome's gene assignments is listed here.
Class: Metabolism > Metabolism of other amino acids

Phosphate acetyltransferase-acetate kinase pathway, acetyl-CoA => acetate (module M00579, complete in this genome):
Step 1: Acetyl-CoA <=> Acetyl phosphate. Acetyl-CoA + Orthophosphate <=> CoA + Acetyl phosphate (R00230, EC 2.3.1.8). Catalysed by phosphate acetyltransferase: LCH97_09025; phosphate acetyltransferase: pta (LCH97_02405).
Step 2: Acetyl phosphate <=> Acetate. ATP + Acetate <=> ADP + Acetyl phosphate (R00315, EC 2.7.2.1). Catalysed by acetate kinase: LCH97_09030.

Further reactions:
  L-Glutamate => 2-Oxoglutarate. L-Glutamate + NAD+ + H2O <=> 2-Oxoglutarate + Ammonia + NADH + H+ (R00243, EC 1.4.1.2). Catalysed by glutamate dehydrogenase: LCH97_06745.
  Taurine => Aminoacetaldehyde + Sulfite. Taurine + 2-Oxoglutarate + Oxygen <=> Sulfite + Aminoacetaldehyde + Succinate + CO2 (R05320, EC 1.14.11.17). Catalysed by taurine dioxygenase: tauD (LCH97_07735).
  L-Alanine <=> Pyruvate. L-Alanine + NAD+ + H2O <=> Pyruvate + Ammonia + NADH + H+ (R00396, EC 1.4.1.1). Catalysed by alanine dehydrogenase: ald (LCH97_05095).

Modules complete in this genome:
  Phosphate acetyltransferase-acetate kinase pathway, acetyl-CoA => acetate (M00579)
